Protein homeostasis > ubiquitin-proteasome system > N-degron pathways > Arg/N-degron pathway > Arg/N-recognin activities > type-II-residues E3 ubiquitin ligase (PRT1)
Eragrostis curvula, MapMan bin assignment (PLAZA 5.0)

Identifier: 19.2.1.2.2.2
Parent bin: Protein homeostasis > ubiquitin-proteasome system > N-degron pathways > Arg/N-degron pathway > Arg/N-recognin activities

Genes assigned to this bin (2):
- EJB05_20740
- EJB05_20738
